Organism: Fictibacillus enclensis. Proteins placed by automatic annotation (unreviewed entries).

Sub-pathway: 2-hydroxy-3-oxobutyl phosphate from D-ribulose 5-phosphate
Step 1 of 1: 3,4-dihydroxy-2-butanone-4-phosphate synthase (EC 4.1.99.12); GTP cyclohydrolase II (EC 3.5.4.25). Genes: ribBA (AS030_00400, A0A0V8JAR6)
  D-ribulose 5-phosphate = (2S)-2-hydroxy-3-oxobutyl phosphate + formate + H(+) [RHEA:18457]
  GTP + 4 H2O = 2,5-diamino-6-hydroxy-4-(5-phosphoribosylamino)-pyrimidine + formate + 2 phosphate + 3 H(+) [RHEA:23704]

Sub-pathway: 5-amino-6-(D-ribitylamino)uracil from GTP
Step 1 of 4: GTP cyclohydrolase II (EC 3.5.4.25). Genes: AS030_00295 (A0A0V8JA39)
  GTP + 4 H2O = 2,5-diamino-6-hydroxy-4-(5-phosphoribosylamino)-pyrimidine + formate + 2 phosphate + 3 H(+) [RHEA:23704]
Step 2 of 4: diaminohydroxyphosphoribosylaminopyrimidine deaminase (EC 3.5.4.26); 5-amino-6-(5-phosphoribosylamino)uracil reductase (EC 1.1.1.193). Genes: AS030_00300 (A0A0V8JAJ1)
  2,5-diamino-6-hydroxy-4-(5-phosphoribosylamino)-pyrimidine + H2O + H(+) = 5-amino-6-(5-phospho-D-ribosylamino)uracil + NH4(+) [RHEA:21868]
  5-amino-6-(5-phospho-D-ribitylamino)uracil + NADP(+) = 5-amino-6-(5-phospho-D-ribosylamino)uracil + NADPH + H(+) [RHEA:17845]

Sub-pathway: riboflavin from 2-hydroxy-3-oxobutyl phosphate and 5-amino-6-(D-ribitylamino)uracil
Step 1 of 2: 6,7-dimethyl-8-ribityllumazine synthase (EC 2.5.1.78). Genes: ribH (AS030_00405, A0A0V8JA92)
  (2S)-2-hydroxy-3-oxobutyl phosphate + 5-amino-6-(D-ribitylamino)uracil = 6,7-dimethyl-8-(1-D-ribityl)lumazine + phosphate + 2 H2O + H(+) [RHEA:26152]

Pathway: riboflavin biosynthesis (cofactor biosynthesis) in Fictibacillus enclensis.
